DNA damage response > DNA damage sensing and signalling > ATR pathway > 9-1-1 DNA damage sensor complex
Chenopodium quinoa, MapMan bin assignment (MapMan store resource 546)

Identifier: 14.1.2.1
Parent bin: DNA damage response > DNA damage sensing and signalling > ATR pathway
Child terms with annotated genes: DNA damage response > DNA damage sensing and signalling > ATR pathway > 9-1-1 DNA damage sensor complex > component RAD9 (2); DNA damage response > DNA damage sensing and signalling > ATR pathway > 9-1-1 DNA damage sensor complex > component RAD1-LIKE (2); DNA damage response > DNA damage sensing and signalling > ATR pathway > 9-1-1 DNA damage sensor complex > component HUS1 (2)

DNA damage response > DNA damage sensing and signalling > ATR pathway > 9-1-1 DNA damage sensor complex > component RAD9 (2):
aur62000770-ra aur62005199-ra

DNA damage response > DNA damage sensing and signalling > ATR pathway > 9-1-1 DNA damage sensor complex > component RAD1-LIKE (2):
aur62018677-ra, aur62007326-ra

DNA damage response > DNA damage sensing and signalling > ATR pathway > 9-1-1 DNA damage sensor complex > component HUS1 (2):
- aur62002633-ra
- aur62030047-ra
